One subsystem of EMBL GEMs Paracoccus zeaxanthinifaciens ATCC 21588, a genome-scale metabolic model of Paracoccus zeaxanthinifaciens ATCC 21588: 11 reactions and 9 genes.
The model file names no subsystems; reactions are grouped by the subsystem or pathway that their identifiers have in BiGG, VMH, KEGG or MetaCyc, so a group may be only a fragment of its pathway.

- D-Arabinose 5-phosphate + H2O + Phosphoenolpyruvate => 3-Deoxy-D-manno-octulosonate 8-phosphate + Phosphate in the cytosol. 3-deoxy -D-manno-octulosonic -acid 8-phosphate synthase (EC 2.5.1.55), encoded by WP_022706881.1.
- H2O + 3-Deoxy-D-manno-octulosonate 8-phosphate => 3-Deoxy-D-manno-2-octulosonate + Phosphate in the cytosol. 3-deoxy-manno-octulosonate-8-phosphatase (EC 3.1.3.45), no gene assigned.
- CTP + 3-Deoxy-D-manno-2-octulosonate => CMP-3-deoxy-D-manno-octulosonate + Diphosphate in the cytosol. 3-deoxy-manno-octulosonate cytidylyltransferase (EC 2.7.7.38), encoded by WP_022707949.1.
- CMP-3-deoxy-D-manno-octulosonate + 2,3,2'3'-Tetrakis(beta-hydroxymyristoyl)-D-glucosaminyl-1,6-beta-D-glucosamine 1,4'-bisphosphate => CMP + H+ + KDO-lipid IV(A) in the cytosol. 3-deoxy-D-manno-octulosonic acid transferase (EC 2.4.99.12), encoded by WP_022708506.1.
- CMP-3-deoxy-D-manno-octulosonate + KDO-lipid IV(A) => CMP + H+ + KDO(2)-lipid IV(A) in the cytosol. 3-deoxy-D-manno-octulosonic acid transferase (EC 2.4.99.13), encoded by WP_022708506.1.
- (R)-3-Hydroxytetradecanoyl-[acyl-carrier protein] + UDP-N-acetyl-D-glucosamine <=> Acyl carrier protein + UDP-3-O-(3-hydroxytetradecanoyl)-N-acetylglucosamine in the cytosol. UDP-N-acetylglucosamine acyltransferase (EC 2.3.1.129), encoded by WP_022707618.1 or (WP_022707216.1 and WP_022707618.1).
- H2O + UDP-3-O-(3-hydroxytetradecanoyl)-N-acetylglucosamine => Acetate + UDP-3-O-(3-hydroxytetradecanoyl)-D-glucosamine in the cytosol. UDP-3-O-acetylglucosamine deacetylase (EC 3.5.1.108), encoded by WP_022708156.1.
- (R)-3-Hydroxytetradecanoyl-[acyl-carrier protein] + UDP-3-O-(3-hydroxytetradecanoyl)-D-glucosamine => Acyl carrier protein + H+ + UDP-2,3-bis(3-hydroxytetradecanoyl)glucosamine in the cytosol. UDP-3-O-(3-hydroxymyristoyl)glucosamine acyltransferase (EC 2.3.1.191), encoded by WP_022707660.1.
- 2,3-Bis(3-hydroxytetradecanoyl)-beta-D-glucosaminyl 1-phosphate + UDP-2,3-bis(3-hydroxytetradecanoyl)glucosamine => H+ + Lipid A Disaccharide + UDP in the cytosol. Lipid A disaccaride synthase (EC 2.4.1.182), encoded by WP_022707620.1.
- ATP + Lipid A Disaccharide => ADP + H+ + 2,3,2'3'-Tetrakis(beta-hydroxymyristoyl)-D-glucosaminyl-1,6-beta-D-glucosamine 1,4'-bisphosphate in the cytosol. Tetraacyldisaccharide 4'kinase (EC 2.7.1.130), encoded by WP_022705723.1.
- H2O + UDP-2,3-bis(3-hydroxytetradecanoyl)glucosamine => 2 H+ + 2,3-Bis(3-hydroxytetradecanoyl)-beta-D-glucosaminyl 1-phosphate + UMP in the cytosol. UDP-sugar hydrolase (EC 3.6.1.54), no gene assigned.

Subsystem: Lipopolysaccharide Biosynthesis / Recycling